MapMan bin: Protein modification > phosphorylation > TKL protein kinase superfamily > protein kinase (LRR-II)
Species: Schrenkiella parvula
Database: MapMan bin assignment (PLAZA 5.0)
Identifier: 18.4.1.2
Parent bin: Protein modification > phosphorylation > TKL protein kinase superfamily

Genes assigned to this bin (14):
Sp1g29440, Sp2g03910, Sp2g10700, Sp2g14820, Sp2g26810, Sp2g28340, Sp3g27100, Sp4g02850, Sp5g26860, Sp6g28130, Sp6g33140, Sp7g28410, Sp7g31130, SpUn0020_0110
